AGORA2 Bacteroides fluxus YIT 12057: Alanine and aspartate metabolism
Organism: Bacteroides fluxus YIT 12057
11 reactions and 15 genes.

1. L-alanine dehydrogenase, EC 1.4.1.1
   L-alanine + Water + Nicotinamide adenine dinucleotide → proton + Nicotinamide adenine dinucleotide - reduced + Ammonium + Pyruvate  (cytosol)
   Genes: 763034.3.3395.peg

2. Alanine Racemase, EC 5.1.1.1
   L-alanine ⇌ D-alanine  (cytosol)
   Genes: 763034.3.1905.peg
   Rhea 20252; KEGG R00401; MetaNetX MNXR95693

3. D-alanine--D-alanine ligase (EC 6.3.2.4)
   2 D-alanine + ATP → ADP + D-Alanyl-D-alanine + proton + hydrogenphosphate  (cytosol)
   MetaNetX MNXR614

4. D-alanine-D-alanine dipeptidase, EC 3.4.13.22
   D-Alanyl-D-alanine + Water → 2 D-alanine  (cytosol)
   Genes: g.3281.peg.1208
   MetaNetX MNXR612

5. Argininosuccinate Lyase, EC 4.3.2.1
   N(omega)-(L-Arginino)succinate ⇌ L-arginine + Fumarate  (cytosol)
   Genes: 763034.3.1987_25.peg or 763034.3.3068_26.peg
   Rhea 24023; KEGG R01086; MetaNetX MNXR95948

6. Argininosuccinate Synthase, EC 6.3.4.5
   L-aspartate + ATP + L-citrulline → AMP + N(omega)-(L-Arginino)succinate + proton + Diphosphate  (cytosol)
   Genes: 763034.3.3076_23.peg
   Rhea 10935; KEGG R01954; MetaNetX MNXR95949

7. Asparagine Synthase (Glutamine-Hydrolysing), EC 6.3.5.4
   L-aspartate + ATP + L-glutamine + Water → AMP + L-asparagine + L-glutamate + proton + Diphosphate  (cytosol)
   Genes: 763034.3.906_11.peg
   Rhea 12231; KEGG R00578; MetaNetX MNXR96059

8. L-Asparagine Amidohydrolase / Cyanoamino Acid Metabolism / Nitrogen Metabolism Ec:3.5.1.1 Ec:3.5.1.38
   L-asparagine + Water → L-aspartate + Ammonium  (cytosol)
   Genes: 763034.3.1286_15.peg or 763034.3.3302_15.peg
   MetaNetX MNXR81754

9. asparagine synthetase, EC 6.3.1.1
   L-aspartate + ATP + Ammonium → AMP + L-asparagine + proton + Diphosphate  (cytosol)
   Genes: 763034.3.254.peg
   MetaNetX MNXR81756

10. L-aspartase, EC 4.3.1.1
   L-aspartate → Fumarate + Ammonium  (cytosol)
   Genes: 763034.3.peg.1287 or 763034.3.peg.882
   Rhea 16604; KEGG R00490; MetaNetX MNXR96099

11. Aspartate Transaminase, EC 2.6.1.1
   2-Oxoglutarate + L-aspartate ⇌ L-glutamate + Oxaloacetate  (cytosol)
   Genes: 763034.3.2246.peg or 763034.3.2657.peg or 763034.3.3161.peg
   Rhea 21827; KEGG R00355; MetaNetX MNXR96079

Genes: g.3281.peg.1208, 763034.3.3395.peg, 763034.3.1905.peg, 763034.3.1987_25.peg, 763034.3.3068_26.peg, 763034.3.3076_23.peg, 763034.3.906_11.peg, 763034.3.254.peg, 763034.3.peg.1287, 763034.3.peg.882, 763034.3.2246.peg, 763034.3.2657.peg, 763034.3.3161.peg, 763034.3.1286_15.peg, 763034.3.3302_15.peg